Chromatin organisation > post-translational histone modification > histone acetylation > NuA4 histone acetyltransferase complex > TINTIN module > methylation reader component MRG
Oryza sativa Japonica Group, MapMan bin assignment (MapMan store resource 541)

Identifier: 12.3.2.1.3.2
Parent bin: Chromatin organisation > post-translational histone modification > histone acetylation > NuA4 histone acetyltransferase complex > TINTIN module

Genes assigned to this bin (3):
- LOC4334885 (protein MRG1)
- LOC4350689 (protein MRG1)
- LOC_Os11g34305
